secondary metabolism > isoprenoids > tocopherol biosynthesis > hydroxyphenylpyruvate dioxygenase;amino acid metabolism > degradation > aromatic aa
Chlamydomonas reinhardtii, MapMan bin assignment (MapMan 3, JGI v5.5)

Parent bin: secondary metabolism > isoprenoids > tocopherol biosynthesis > hydroxyphenylpyruvate dioxygenase;amino acid metabolism > degradation
Child terms with annotated genes: secondary metabolism > isoprenoids > tocopherol biosynthesis > hydroxyphenylpyruvate dioxygenase;amino acid metabolism > degradation > aromatic aa > tyrosine (2)

secondary metabolism > isoprenoids > tocopherol biosynthesis > hydroxyphenylpyruvate dioxygenase;amino acid metabolism > degradation > aromatic aa > tyrosine (2):
- CHLRE_09g398993v5 (uncharacterized protein)
- CHLRE_09g399030v5 (uncharacterized protein)
